L-cysteine biosynthesis in Corallococcus carmarthensis

Class: Amino-acid biosynthesis. Proteins placed by automatic annotation (unreviewed entries).

Sub-pathway: L-cysteine from L-serine
Step 2 of 2: cysteine synthase (EC 2.5.1.47). Genes: cysK (D7X32_17050, A0A3A8K4X6)
  O-acetyl-L-serine + hydrogen sulfide = L-cysteine + acetate [RHEA:14829]
